MapMan bin: Protein homeostasis > ubiquitin-proteasome system > ubiquitin-fold protein conjugation > MUB conjugation
Species: Zea mays
Database: MapMan bin assignment (MapMan store resource 537)
Identifier: 19.2.2.5
Parent bin: Protein homeostasis > ubiquitin-proteasome system > ubiquitin-fold protein conjugation
Child terms with annotated genes: Protein homeostasis > ubiquitin-proteasome system > ubiquitin-fold protein conjugation > MUB conjugation > ubiquitin-fold protein (MUB) (6); Protein homeostasis > ubiquitin-proteasome system > ubiquitin-fold protein conjugation > MUB conjugation > conjugation E2 protein (10)

Protein homeostasis > ubiquitin-proteasome system > ubiquitin-fold protein conjugation > MUB conjugation > ubiquitin-fold protein (MUB) (6):
- LOC100193576 (uncharacterized LOC100193576)
- LOC100282506 (uncharacterized LOC100282506)
- LOC100283636 (ATGP4)
- LOC100285333 (uncharacterized LOC100285333)
- LOC103636545 (membrane-anchored ubiquitin-fold protein 1)
- Zm00001d018072

Protein homeostasis > ubiquitin-proteasome system > ubiquitin-fold protein conjugation > MUB conjugation > conjugation E2 protein (10):
- LOC100192585 (putative ubiquitin-conjugating enzyme family)
- LOC100192684 (putative ubiquitin-conjugating enzyme family)
- LOC100192813 (uncharacterized LOC100192813)
- LOC100280571 (uncharacterized LOC100280571)
- LOC100281830 (ubiquitin-conjugating enzyme E2-17 kDa)
- LOC100285413 (uncharacterized LOC100285413)
- LOC100286223 (uncharacterized LOC100286223)
- LOC103651070 (ubiquitin-conjugating enzyme E2-17 kDa-like)
- LOC103654927 (ubiquitin-conjugating enzyme E2 28-like)
- LOC541665 (ubiquitin conjugating enzyme)
